Path2Models BMID000000140805: Ubiquinone and other terpenoid-quinone biosynthesis
Organism: Serratia proteamaculans (strain 568)
32 reactions and 38 genes.
The model assigns no subsystems; reactions are grouped by the KEGG pathway of their KEGG reaction, so a group may be only a fragment of its pathway. Arrows are two-way because the pipeline did not curate directions.

1. 4-(2-carboxyphenyl)-4-oxobutanoyl-CoA dehydratase (cyclizing) (MNXR32993_i), EC 4.1.3.36
   H2O + 1,4-dihydroxy-2-naphthoyl-CoA(4-) <-> H(+) + 4-(2'-carboxyphenyl)-4-oxobutyryl-CoA  (intracellular)
   Genes: Spro_3281 or MetaCyc_GI55_3349_MONOMER

2. O-Succinylbenzoate:CoA ligase (AMP-forming) (MNXR33936_i), EC 6.2.1.26
   diphosphate(3-) + AMP + 4-(2'-carboxyphenyl)-4-oxobutyryl-CoA <-> CoA + 2-succinatobenzoate + ATP  (intracellular)
   Genes: Spro_3279 or MetaCyc_GI55_3347_MONOMER

3. (1R,6R)-6-hydroxy-2-succinylcyclohexa-2,4-diene-1-carboxylate hydrolyase (2-succinylbenzoate-forming) (MNXR4945_i), EC 4.2.1.113
   2-succinatobenzoate + H2O <-> (1R,6R)-2-(3-carboxylatopropanoyl)-6-hydroxycyclohexa-2,4-diene-1-carboxylate  (intracellular)
   Genes: Spro_3280 or MetaCyc_GI55_3348_MONOMER

4. 2-succinyl-6-hydroxy-2,4-cyclohexadiene-1-carboxylate synthase (MNXR57288_i), EC 4.2.99.20
   (1R,6R)-2-(3-carboxylatopropanoyl)-6-hydroxycyclohexa-2,4-diene-1-carboxylate + pyruvate <-> 2-succinyl-5-enolpyruvyl-6-hydroxy-3-cyclohexene-1-carboxylate  (intracellular)
   Genes: Spro_3282 or MetaCyc_GI55_3350_MONOMER

5. 2-succinyl-5-enolpyruvyl-6-hydroxy-3-cyclohexene-1-carboxylate synthase (MNXR57284_i), EC 2.2.1.9
   H(+) + 2-oxoglutarate + isochorismate(2-) <-> CO(2) + 2-succinyl-5-enolpyruvyl-6-hydroxy-3-cyclohexene-1-carboxylate  (intracellular)
   Genes: Spro_3283 or MetaCyc_GI55_3351_MONOMER

6. 4-hydroxy-3-polyprenylbenzoate carboxy-lyase (MNXR59754_i), EC 4.1.1.-
   H(+) + 4-Hydroxy-3-polyprenylbenzoate <-> CO(2) + 2-Polyprenylphenol  (intracellular)
   Genes: Spro_0258 or Spro_3327

7. 2-polyprenylphenol,NADPH:oxygen oxidoreductase (6-hydroxylating) (MNXR18370_i)
   H2O + NADP(+) + 2-Polyprenyl-6-hydroxyphenol <-> H(+) + dioxygen + 2-Polyprenylphenol + NADPH  (intracellular)
   Genes: Spro_0250 or Spro_2799

8. R04987 (MNXR15867_i), EC 1.14.13.-
   3-(all-trans-octaprenyl)benzene-1,2-diol + H2O + NADP(+) <-> H(+) + 2-octaprenylphenol + dioxygen + NADPH  (intracellular)
   Genes: Spro_0250 or Spro_2799 or MetaCyc_GI55_256_MONOMER

9. 3-octaprenyl-4-hydroxybenzoate carboxy-lyase (MNXR3978_i), EC 4.1.1.-
   H(+) + 4-hydroxy-3-octaprenylbenzoate <-> CO(2) + 2-octaprenylphenol  (intracellular)
   Genes: Spro_0258 or Spro_3327 or MetaCyc_GI55_264_MONOMER or MetaCyc_GI55_3395_MONOMER

10. all-trans-polyprenyl diphosphate:1,4-dihydroxy-2-naphthoate polyprenyltransferase (MNXR59899_i), EC 2.5.1.74
   1,4-dihydroxy-2-naphthoate + all-trans-Octaprenyl diphosphate <-> diphosphate(3-) + CO(2) + 2-Demethylmenaquinone  (intracellular)
   Genes: Spro_4794

11. S-adenosyl-L-methione:demethylmenaquinone methyltransferase (MNXR59755_i), EC 2.1.1.163
   H(+) + S-adenosyl-L-homocysteine + Menaquinone <-> S-adenosyl-L-methionine + 2-Demethylmenaquinone  (intracellular)
   Genes: Spro_0248

12. S-adenosyl-L-methionine:3-polyprenylcatechol 1-O-methyltransferase (MNXR18371_i), EC 2.1.1.222
   H(+) + S-adenosyl-L-homocysteine + 2-Polyprenyl-6-methoxyphenol <-> S-adenosyl-L-methionine + 2-Polyprenyl-6-hydroxyphenol  (intracellular)
   Genes: Spro_3270

13. S-adenosyl-L-methionine:3-(all-trans-octaprenyl)benzene-1,2-diol 2-O-methyltransferase (MNXR3953_i), EC 2.1.1.222, 2.1.1.64
   H(+) + 2-methoxy-6-(all-trans-octaprenyl)phenol + S-adenosyl-L-homocysteine <-> S-adenosyl-L-methionine + 3-(all-trans-octaprenyl)benzene-1,2-diol  (intracellular)
   Genes: Spro_3270 or MetaCyc_GI55_2575_MONOMER or MetaCyc_GI55_3125_MONOMER

14. R08781 (MNXR60921_i), EC 2.1.1.114, 2.1.1.64
   S-adenosyl-L-homocysteine + Ubiquinone <-> S-adenosyl-L-methionine + 2-Polyprenyl-3-methyl-5-hydroxy-6-methoxy-1,4-benzoquinone  (intracellular)
   Genes: Spro_3270

15. R08775 (MNXR60918_i), EC 1.14.13.-
   H2O + NADP(+) + 2-Polyprenyl-3-methyl-5-hydroxy-6-methoxy-1,4-benzoquinone <-> H(+) + dioxygen + NADPH + 2-Polyprenyl-3-methyl-6-methoxy-1,4-benzoquinone  (intracellular)
   Genes: Spro_1221

16. R08774 (MNXR60917_i), EC 2.1.1.201
   S-adenosyl-L-homocysteine + 2-Polyprenyl-3-methyl-6-methoxy-1,4-benzoquinone <-> S-adenosyl-L-methionine + 2-Polyprenyl-6-methoxy-1,4-benzoquinone  (intracellular)
   Genes: Spro_0248

17. R08773 (MNXR18374_i), EC 1.14.13.-
   H2O + 2-Polyprenyl-6-methoxy-1,4-benzoquinone <-> dioxygen + 2-Polyprenyl-6-methoxyphenol  (intracellular)
   Genes: Spro_3918

18. R04989 (MNXR36135_i), EC 1.14.13.-
   2-methoxy-6-(all-trans-octaprenyl)phenol + dioxygen + NADPH <-> 6-methoxy-2-octaprenyl-1,4-benzoquinone + H2O + NADP(+)  (intracellular)
   Genes: Spro_3918

19. methyltransferase (MNXR56039_i), EC 2.1.1.163, 2.1.1.201
   H(+) + S-adenosyl-L-homocysteine + 2-Octaprenyl-3-methyl-6-methoxy-1,4-benzoquinone <-> S-adenosyl-L-methionine + 6-methoxy-2-octaprenyl-1,4-benzoquinone  (intracellular)
   Genes: Spro_0248

20. R05614 (MNXR59897_i), EC 2.1.1.64
   H(+) + S-adenosyl-L-homocysteine + Ubiquinone-8 <-> S-adenosyl-L-methionine + 5-hydroxy-6-methoxy-3-methyl-2-octaprenyl-1,4-benzoquinone  (intracellular)
   Genes: Spro_3270

21. 2-Octaprenyl-3-methyl-6-methoxy-1,4-benzoquinone ,NADPH2:oxygen oxidoreductase (MNXR60025_i), EC 1.14.13.-
   H2O + NADP(+) + 5-hydroxy-6-methoxy-3-methyl-2-octaprenyl-1,4-benzoquinone <-> H(+) + dioxygen + NADPH + 2-Octaprenyl-3-methyl-6-methoxy-1,4-benzoquinone  (intracellular)
   Genes: Spro_1221

22. 4-Hydroxyphenylpyruvate:oxygen oxidoreductase (hydroxylating,decarboxylating) (MNXR120_i), EC 1.13.11.27
   CO(2) + homogentisate <-> 3-(4-hydroxyphenyl)pyruvate + dioxygen  (intracellular)

23. L-tyrosine:2-oxoglutarate aminotransferase (MNXR32524_i), EC 2.6.1.1, 2.6.1.5, 2.6.1.57, 2.6.1.9
   2-oxoglutarate + L-tyrosine zwitterion <-> 3-(4-hydroxyphenyl)pyruvate + L-glutamate  (intracellular)
   Genes: Spro_1729 or Spro_4067 or Spro_1614 or Spro_3088 or Spro_4445

24. R06859 (MNXR60302_i), EC 2.1.1.163
   H(+) + Phylloquinone + S-adenosyl-L-homocysteine <-> S-adenosyl-L-methionine + demethylphylloquinone  (intracellular)
   Genes: Spro_0248

25. R06858 (MNXR60301_i), EC 2.5.1.-
   1,4-dihydroxy-2-naphthoate + Phytyl diphosphate <-> diphosphate(3-) + CO(2) + demethylphylloquinone  (intracellular)
   Genes: Spro_4794

26. Polyisopentenylpyrolinate:4-hydroxybenzoate nonaprenyltransferase (MNXR59756_i), EC 2.5.1.-, 2.5.1.39
   H(+) + diphosphate(3-) + 4-Hydroxy-3-polyprenylbenzoate <-> 4-hydroxybenzoate + all-trans-Polyprenyl diphosphate  (intracellular)
   Genes: Spro_4463

27. chorismate pyruvate-lyase (4-hydroxybenzoate-forming) (MNXR1161_i), EC 4.1.3.40
   4-hydroxybenzoate + pyruvate <-> chorismate(2-)  (intracellular)
   Genes: Spro_4464 or MetaCyc_GI55_4551_MONOMER

28. chorismate hydroxymutase (MNXR3070_i), EC 5.4.4.2, 5.4.99.6
   chorismate(2-) <-> isochorismate(2-)  (intracellular)
   Genes: Spro_3284 or Spro_3421 or MetaCyc_GI55_3352_MONOMER or MetaCyc_GI55_3496_MONOMER

29. all-trans-octaprenyl-diphosphate:4-hydroxybenzoate 3-octaprenyltransferase (MNXR55621_i), EC 2.5.1.-, 2.5.1.39
   4-hydroxybenzoate + all-trans-Octaprenyl diphosphate <-> diphosphate(3-) + 4-hydroxy-3-octaprenylbenzoate  (intracellular)
   Genes: Spro_4463 or MetaCyc_GI55_4550_MONOMER

30. NADH:menaquinone oxidoreductase (MNXR59431_i), EC 1.6.5.2
   H(+) + NADH(2-) + Menaquinone <-> NAD(+) + Menaquinol  (intracellular)
   Genes: Spro_2460

31. NADH:phylloquinone oxidoreductase (MNXR56398_i), EC 1.6.5.2
   H(+) + NADH(2-) + Phylloquinone <-> phyllohydroquinone + NAD(+)  (intracellular)
   Genes: Spro_2460

32. 1,4-dihydroxy-2-naphthoyl-CoA hydrolase (MNXR9109_i), EC 3.1.2.28
   H2O + 1,4-dihydroxy-2-naphthoyl-CoA(4-) <-> H(+) + CoA + 1,4-dihydroxy-2-naphthoate  (intracellular)